Ectoine biosynthesis in Crystallibacter crystallopoietes

Class: Amine and polyamine biosynthesis. Proteins placed by automatic annotation (unreviewed entries).

Sub-pathway: L-ectoine from L-aspartate 4-semialdehyde
Step 1 of 3: diaminobutyrate--2-oxoglutarate transaminase (EC 2.6.1.76). Genes: SAMN04489742_1888 (A0A1H1CEW1)
  L-2,4-diaminobutanoate + 2-oxoglutarate = L-aspartate 4-semialdehyde + L-glutamate [RHEA:11160]
Step 2 of 3: diaminobutyrate acetyltransferase (EC 2.3.1.178). Genes: ectA (SAMN04489742_1889, A0A1H1CEZ0)
  L-2,4-diaminobutanoate + acetyl-CoA = (2S)-4-acetamido-2-aminobutanoate + CoA + H(+) [RHEA:16901]
Step 3 of 3: ectoine synthase (EC 4.2.1.108). Genes: ectC (SAMN04489742_1887, A0A1H1CF07)
  (2S)-4-acetamido-2-aminobutanoate = L-ectoine + H2O [RHEA:17281]
